Target: Mex3d
Organism: Rattus norvegicus (translated from human by orthology)
Evidence: text mining, prediction, high-throughput screens or automatic expansion of pathway diagrams; not curated as such by hand
Identifier: A0A8I5ZUR2

Text-mined or predicted regulation:
1. Transcription factors without a cited paper, each regulates transcription of Mex3d: A0A8I5ZMQ8, E2f4, Mitf, Prdm14 [PAZAR, DoRothEA confidence D]; E2f6 [ENCODE-proximal]; Egr1 [HOCOMOCO, PAZAR, DoRothEA confidence C]